Pathway: Vancomycin resistance - Streptococcus urinalis
KEGG pathway surn01502
Organism: Streptococcus urinalis (Prokaryotes > Bacteria > Bacilli > Streptococcus)
Projected from a reference pathway through KEGG orthologs, so not all of it need apply to this organism.
Class: Human Diseases > Drug resistance: antimicrobial

Genes
  ddlA (NCTC13766_00585): D-alanine--D-alanine ligase [K01921; EC 6.3.2.4]
  alr (NCTC13766_01762): Alanine racemase [K01775; EC 5.1.1.1]
  murF (NCTC13766_00586): UDP-N-acetylmuramoylalanyl-D-glutamyl-2,6-diaminopimelate--D-alanyl-D-alanine ligase [K01929; EC 6.3.2.10]
  mraY (NCTC13766_00437): phospho-N-acetylmuramoyl-pentapeptide-transferase [K01000; EC 2.7.8.13]
  murG (NCTC13766_00542): UDP-N-acetylglucosamine:LPS N-acetylglucosamine transferase [K02563; EC 2.4.1.227]
  NCTC13766_01725: D-alanyl-D-alanine carboxypeptidase [K07260; EC 3.4.17.14]
